A KEGG organism pathway
Organism: Bradyrhizobium ottawaense (Prokaryotes > Bacteria > Alphaproteobacteria > Bradyrhizobium)
Derived from the reference map by orthology, which does not show that the pathway is active here.

[Genes]
* dnaQ (CIT37_11215): DNA polymerase III subunit epsilon [K02342; EC 2.7.7.7]
* dnaE (CIT37_29875): DNA polymerase III subunit alpha [K02337; EC 2.7.7.7]
* CIT37_08390: DNA polymerase III subunit gamma/tau [K02343; EC 2.7.7.7]
* CIT37_31310: DNA polymerase III subunit delta' [K02341; EC 2.7.7.7]
* holA (CIT37_11270): DNA polymerase III subunit delta [K02340; EC 2.7.7.7]
* CIT37_33510: DNA polymerase III subunit chi [K02339; EC 2.7.7.7]
* dnaN (CIT37_10100): DNA polymerase III subunit beta [K02338; EC 2.7.7.7]
* CIT37_33700: replicative DNA helicase [K02314; EC 5.6.2.3]
* dnaG (CIT37_18480): DNA primase [K02316; EC 2.7.7.101]
* CIT37_30645: single-stranded DNA-binding protein [K03111]
* rnhA (CIT37_07475): ribonuclease HI [K03469; EC 3.1.26.4]
* CIT37_12970: ribonuclease HII [K03470; EC 3.1.26.4]
* CIT37_41120: ribonuclease HII [K03470; EC 3.1.26.4]
* polA (CIT37_08480): DNA polymerase I [K02335; EC 2.7.7.7]
* ligA (CIT37_21660): NAD-dependent DNA ligase LigA [K01972; EC 6.5.1.2]

The pathway described above: DNA replication - Bradyrhizobium ottawaense
KEGG pathway bot03030
Class: Genetic Information Processing > Replication and repair
